A KEGG organism pathway
Organism: Mycobacterium dioxanotrophicus (Prokaryotes > Bacteria > Actinomycetota > Mycobacterium)
Projected from a reference pathway through KEGG orthologs, so not all of it need apply to this organism.

## Reactions
- L-4-Hydroxyphenylglycine + L-Arginine + L-Serine => Nocardicin G. 5 ATP + 3 L-4-Hydroxyphenylglycine + L-Arginine + L-Serine + H2O <=> 5 AMP + 5 Diphosphate + Nocardicin G + L-4-Hydroxyphenylglycyl-L-arginine (R10880). Catalysed by MbtH protein: BTO20_12375.
- L-Aspartate => 4-Phospho-L-aspartate. ATP + L-Aspartate <=> ADP + 4-Phospho-L-aspartate (R00480, EC 2.7.2.4). Catalysed by aspartate kinase: BTO20_03065.
- Sulfate => Adenylyl sulfate. ATP + Sulfate <=> Diphosphate + Adenylyl sulfate (R00529, EC 2.7.7.4). Catalysed by bifunctional enzyme CysN/CysC: BTO20_32995, BTO20_09590; sulfate adenylyltransferase subunit 2: BTO20_32990, BTO20_09585.
- Pyruvate + L-Aspartate 4-semialdehyde => (2S,4S)-4-Hydroxy-2,3,4,5-tetrahydrodipicolinate. L-Aspartate 4-semialdehyde + Pyruvate <=> (2S,4S)-4-Hydroxy-2,3,4,5-tetrahydrodipicolinate + H2O (R10147, EC 4.3.3.7). Catalysed by 4-hydroxy-tetrahydrodipicolinate synthase: BTO20_22220, BTO20_28810, BTO20_33455.
- (2S,4S)-4-Hydroxy-2,3,4,5-tetrahydrodipicolinate => 2,3,4,5-Tetrahydrodipicolinate. 2,3,4,5-Tetrahydrodipicolinate + NAD+ + H2O <=> (2S,4S)-4-Hydroxy-2,3,4,5-tetrahydrodipicolinate + NADH + H+ (R04198, EC 1.17.1.8). Catalysed by 4-hydroxy-tetrahydrodipicolinate reductase: BTO20_33260, BTO20_22365.
- (2S,4S)-4-Hydroxy-2,3,4,5-tetrahydrodipicolinate => 2,3,4,5-Tetrahydrodipicolinate. 2,3,4,5-Tetrahydrodipicolinate + NADP+ + H2O <=> (2S,4S)-4-Hydroxy-2,3,4,5-tetrahydrodipicolinate + NADPH + H+ (R04199, EC 1.17.1.8). Catalysed by 4-hydroxy-tetrahydrodipicolinate reductase: BTO20_33260, BTO20_22365.

## Other genes on the map
- BTO20_03070: aspartate-semialdehyde dehydrogenase [K00133; EC 1.2.1.11]

This pathway is Monobactam biosynthesis - Mycobacterium dioxanotrophicus.
KEGG pathway mdx00261
Class: Metabolism > Biosynthesis of other secondary metabolites

Monobactams are beta-lactam antibiotics containing a monocyclic beta-lactam nucleus, which is structurally different from penicillin and cephalosporin core structures with another fused ring. This diagram shows biosynthesis of nocardicin A, a naturally occurring monobactam, via the pentapeptide formed by condensation of L-4-hydroxyphenylglycine (L-pHPG), L-arginine and L-serine. Other naturally occurring monobactams are also shown but the biosynthetic pathway is not yet fully characterized. Sulfazecin and other 3-aminomonobactamic acid derivatives are derived from serine or threonine, and tabtoxinine-beta-lactam is a phytotoxin. Aztreonam, a synthetic monobactam originally isolated as SQ 26,180 from Chromobacterium violaceum, is the first clinically used monobactam.
